# Glyoxylate and dicarboxylate metabolism - Candidatus Sarcina troglodytae
KEGG pathway sarj00630
Organism: Candidatus Sarcina troglodytae (Prokaryotes > Bacteria > Clostridia > Sarcina)
Projected from a reference pathway through KEGG orthologs, so not all of it need apply to this organism.
Class: Metabolism > Carbohydrate metabolism

## Reactions
  Acetyl-CoA => Acetoacetyl-CoA. 2 Acetyl-CoA <=> CoA + Acetoacetyl-CoA (R00238, EC 2.3.1.9). Catalysed by acetyl-CoA C-acetyltransferase: HH195_00265.
  Hydrogen peroxide => Oxygen. 2 Hydrogen peroxide <=> Oxygen + 2 H2O (R00009, EC 1.11.1.6). Catalysed by catalase: HH195_02360.
  Glycine => L-Serine. 5,10-Methylenetetrahydrofolate + Glycine + H2O <=> Tetrahydrofolate + L-Serine (R00945, EC 2.1.2.1). Catalysed by glycine hydroxymethyltransferase: HH195_07910.
  L-Glutamate => L-Glutamine. ATP + L-Glutamate + Ammonia <=> ADP + Orthophosphate + L-Glutamine (R00253, EC 6.3.1.2). Catalysed by glutamine synthetase: glnA (HH195_05780), HH195_06475.
  D-Glycerate => 2-Phospho-D-glycerate. D-Glycerate + ATP <=> 2-Phospho-D-glycerate + ADP (R08572, EC 2.7.1.165). Catalysed by glycerate 2-kinase: HH195_02975.
  (R,R)-Tartaric acid <=> Oxaloacetate. (R,R)-Tartaric acid <=> Oxaloacetate + H2O (R00339, EC 4.2.1.32). Catalysed by L(+)-tartrate dehydratase alpha subunit: ttdA (HH195_10925); L(+)-tartrate dehydratase beta subunit: ttdB (HH195_10920).
  4-Hydroxy-2-oxoglutarate <=> Pyruvate + Glyoxylate (R00470, EC 4.1.3.42). Catalysed by 2-dehydro-3-deoxyphosphogluconate aldolase / (4S)-4-hydroxy-2-oxoglutarate aldolase: HH195_09300.
